Plant cellulose biosynthesis in Pyrus ussuriensis x Pyrus communis

Class: Glycan metabolism. Proteins placed by automatic annotation (unreviewed entries).

Member: cellulose synthase (UDP-forming) (EC 2.4.1.12). Genes: D8674_030177 (A0A5N5EVD1), D8674_000152 (A0A5N5F7S4), D8674_004510 (A0A5N5FK32), D8674_014744 (A0A5N5FU57), D8674_041505 (A0A5N5GFZ0), D8674_013171 (A0A5N5GUE6), D8674_014983 (A0A5N5H7J7), D8674_021177 (A0A5N5HHU7), D8674_034125 (A0A5N5HUZ1), D8674_038321 (A0A5N5I2S4), D8674_038361 (A0A5N5I2U5), D8674_025811 (A0A5N5I7U3), D8674_027795 (A0A5N5IFE1)
  [(1->4)-beta-D-glucosyl](n) + UDP-alpha-D-glucose = [(1->4)-beta-D-glucosyl](n+1) + UDP + H(+) [RHEA:19929]
